LPS lipid A biosynthesis in Longispora fulva

Class: Bacterial outer membrane biogenesis. Proteins placed by automatic annotation (unreviewed entries).

Member: glucosamine-1-phosphate N-acetyltransferase (EC 2.3.1.157); UDP-N-acetylglucosamine diphosphorylase (EC 2.7.7.23). Genes: glmU (IW245_005190, A0A8J7KMC6)
  alpha-D-glucosamine 1-phosphate + acetyl-CoA = N-acetyl-alpha-D-glucosamine 1-phosphate + CoA + H(+) [RHEA:13725]
  N-acetyl-alpha-D-glucosamine 1-phosphate + UTP + H(+) = UDP-N-acetyl-alpha-D-glucosamine + diphosphate [RHEA:13509]
